Fatty acid oxidation in Kosakonia sacchari SP1
Subsystem of AGORA2 Kosakonia sacchari SP1, a genome-scale metabolic model of Kosakonia sacchari SP1, version 2.01. It holds 8 reactions and 11 genes.
Reactions are grouped by the subsystem they have in other AGORA2 strains.

- Acetyl-CoA + Butanoyl-CoA <=> 3-Oxohexanoyl-CoA + CoA in the cytoplasm. acetyl-CoA C-acyltransferase (butanoyl-CoA) (r) (EC 2.3.1.16), encoded by C813_RS35485 or fadI [C813_RS30100] or fadA [C813_RS44955] or fadI [C813_RS30100] or C813_RS35485 or C813_RS27135 or fadA [C813_RS44955]. MetaNetX MNXR343.
- Acetyl-CoA + Hexanoyl-CoA (n-C6:0CoA) <=> 3-Oxooctanoyl-CoA + CoA in the cytoplasm. acetyl-CoA C-acyltransferase (hexanoyl-CoA) (r) (EC 2.3.1.16), encoded by fadA [C813_RS44955] or C813_RS35485 or fadI [C813_RS30100]. MetaNetX MNXR344.
- Acetyl-CoA + Octanoyl-CoA (n-C8:0CoA) <=> 3-Oxodecanoyl-CoA + CoA in the cytoplasm. acetyl-CoA C-acyltransferase (octanoyl-CoA) (r) (EC 2.3.1.16), encoded by C813_RS35485 or fadI [C813_RS30100] or fadA [C813_RS44955]. MetaNetX MNXR345.
- Acetyl-CoA + Decanoyl-CoA (n-C10:0CoA) <=> 3-Oxododecanoyl-CoA + CoA in the cytoplasm. acetyl-CoA C-acyltransferase (decanoyl-CoA) (r) (EC 2.3.1.16), encoded by C813_RS35485 or fadI [C813_RS30100] or fadA [C813_RS44955]. MetaNetX MNXR346.
- Acetyl-CoA + Dodecanoyl-CoA (n-C12:0CoA) <=> 3-Oxotetradecanoyl-CoA + CoA in the cytoplasm. acetyl-CoA C-acyltransferase (dodecanoyl-CoA) (r) (EC 2.3.1.16), encoded by fadI [C813_RS30100] or C813_RS35485 or fadA [C813_RS44955]. MetaNetX MNXR347.
- Acetyl-CoA + Tetradecanoyl-CoA (n-C14:0CoA) <=> 3-oxopalmitoyl-CoA(4-) + CoA in the cytoplasm. acetyl-CoA C-acyltransferase (tetradecanoyl-CoA) (r) (EC 2.3.1.16), encoded by fadA [C813_RS44955] or C813_RS35485 or fadI [C813_RS30100]. MetaNetX MNXR348.
- acyl carrier protein + Acetyl-CoA <=> Acetyl-ACP + CoA in the cytoplasm. Acetyl Coenzyme A Acp Transacylase (EC 2.3.1.38), encoded by C813_RS36655 and (fabF [C813_RS36635] or C813_RS37515 or fabF [C813_RS41560]). MetaNetX MNXR35617.
- acyl carrier protein + Malonyl-CoA <=> CoA + Malonyl-[acyl-carrier protein] in the cytoplasm. Malonyl Coenzyme A-Acp Transacylase (EC 2.3.1.85), encoded by mdcH [C813_RS24845] or fabD [C813_RS36650] or C813_RS37510 or C813_RS37475. MetaNetX MNXR35619.

Genes: C813_RS35485, fadI, fadA, C813_RS27135, C813_RS36655, fabF, C813_RS37515, mdcH, fabD, C813_RS37510, C813_RS37475